Pathway: Lipoic acid metabolism - Arthrobacter koreensis
KEGG pathway ako00785
Organism: Arthrobacter koreensis (Prokaryotes > Bacteria > Actinomycetota > Arthrobacter)
Genes are placed on KEGG's reference pathway by orthology. The organism may not use every step.
Only part of this genome's gene assignments is listed here.
Class: Metabolism > Metabolism of cofactors and vitamins

[Pyruvate oxidation, pyruvate => acetyl-CoA (module M00307, complete in this genome)]
Step 1: Pyruvate + Thiamin diphosphate => 2-(alpha-Hydroxyethyl)thiamine diphosphate. Pyruvate + Thiamin diphosphate <=> 2-(alpha-Hydroxyethyl)thiamine diphosphate + CO2 (R00014, EC 1.2.4.1). Catalysed by pyruvate dehydrogenase E1 component: aceE (N9A08_09850), aceE (N9A08_14425).
Step 2: 2-(alpha-Hydroxyethyl)thiamine diphosphate + Enzyme N6-(lipoyl)lysine <=> [Dihydrolipoyllysine-residue acetyltransferase] S-acetyldihydrolipoyllysine + Thiamin diphosphate (R03270, EC 1.2.4.1). Catalysed by pyruvate dehydrogenase E1 component: aceE.
Step 3: [Dihydrolipoyllysine-residue acetyltransferase] S-acetyldihydrolipoyllysine => Acetyl-CoA + Enzyme N6-(dihydrolipoyl)lysine. Acetyl-CoA + Enzyme N6-(dihydrolipoyl)lysine <=> CoA + [Dihydrolipoyllysine-residue acetyltransferase] S-acetyldihydrolipoyllysine (R02569, EC 2.3.1.12). Catalysed by pyruvate dehydrogenase E2 component (dihydrolipoyllysine-residue acetyltransferase): sucB (N9A08_06835).
* Alternative to steps 1-3: Pyruvate => Acetyl-CoA. Pyruvate + CoA + NAD+ <=> Acetyl-CoA + CO2 + NADH + H+ (R00209, EC 1.2.1.104). Catalysed by pyruvate dehydrogenase E1 component: aceE; dihydrolipoyl dehydrogenase: lpdA (N9A08_06840), lpdA (N9A08_07765); pyruvate dehydrogenase E2 component (dihydrolipoyllysine-residue acetyltransferase): sucB.
Step 4: Enzyme N6-(dihydrolipoyl)lysine <=> Enzyme N6-(lipoyl)lysine. Enzyme N6-(dihydrolipoyl)lysine + NAD+ <=> Enzyme N6-(lipoyl)lysine + NADH + H+ (R07618, EC 1.8.1.4). Catalysed by dihydrolipoyl dehydrogenase: lpdA.

[Lipoic acid biosynthesis, plants and bacteria, octanoyl-ACP => dihydrolipoyl-E2/H (module M00881, complete in this genome)]
Step 1: Octanoyl-[acp] => [Lipoyl-carrier protein E2]-N6-octanoyl-L-lysine. Octanoyl-[acp] + Lipoyl-carrier protein E2 <=> [Lipoyl-carrier protein E2]-N6-octanoyl-L-lysine + Acyl-carrier protein (R12427, EC 2.3.1.181). Catalysed by lipoyl(octanoyl) transferase: lipB (N9A08_06795).
Step 2: [Lipoyl-carrier protein E2]-N6-octanoyl-L-lysine => Enzyme N6-(dihydrolipoyl)lysine. [Lipoyl-carrier protein E2]-N6-octanoyl-L-lysine + [Fe-S] cluster scaffold protein carrying a [4Fe-4S]2+ cluster + 2 S-Adenosyl-L-methionine + 2 Reduced [2Fe-2S] ferredoxin + 8 H+ <=> Enzyme N6-(dihydrolipoyl)lysine + [Fe-S] cluster scaffold protein + 2 Hydrogen sulfide + 4 Fe2+ + 2 L-Methionine + 2 5'-Deoxyadenosine + 2 Oxidized [2Fe-2S] ferredoxin (R12423, EC 2.8.1.8). Catalysed by lipoyl synthase: lipA (N9A08_06790).
Step 3: From the substrate of step 1: Octanoyl-[acp] => [Glycine cleavage system H]-N6-octanoyl-L-lysine. Octanoyl-[acp] + Glycine cleavage system H <=> [Glycine cleavage system H]-N6-octanoyl-L-lysine + Acyl-carrier protein (R12428, EC 2.3.1.181). Catalysed by lipoyl(octanoyl) transferase: lipB.
Step 4: [Glycine cleavage system H]-N6-octanoyl-L-lysine => Dihydrolipoylprotein. [Glycine cleavage system H]-N6-octanoyl-L-lysine + [Fe-S] cluster scaffold protein carrying a [4Fe-4S]2+ cluster + 2 S-Adenosyl-L-methionine + 2 Reduced [2Fe-2S] ferredoxin + 8 H+ <=> Dihydrolipoylprotein + [Fe-S] cluster scaffold protein + 2 Hydrogen sulfide + 4 Fe2+ + 2 L-Methionine + 2 5'-Deoxyadenosine + 2 Oxidized [2Fe-2S] ferredoxin (R12424, EC 2.8.1.8). Catalysed by lipoyl synthase: lipA.

[Glycine cleavage system (module M00621, complete in this genome)]
Step 1: Glycine + Lipoylprotein <=> [Protein]-S8-aminomethyldihydrolipoyllysine + CO2 (R03425, EC 1.4.4.2). Catalysed by glycine cleavage system P protein (glycine dehydrogenase): gcvP (N9A08_15555).
Step 2: [Protein]-S8-aminomethyldihydrolipoyllysine + Tetrahydrofolate <=> Dihydrolipoylprotein + 5,10-Methylenetetrahydrofolate + Ammonia (R04125, EC 2.1.2.10). Catalysed by glycine cleavage system T protein (aminomethyltransferase): gcvT (N9A08_15550).
Step 3: Dihydrolipoylprotein <=> Lipoylprotein. Dihydrolipoylprotein + NAD+ <=> Lipoylprotein + NADH + H+ (R03815, EC 1.8.1.4). Catalysed by dihydrolipoyl dehydrogenase: lpdA.
Step 4: From the substrate of step 2: Glycine + Tetrahydrofolate => Ammonia + 5,10-Methylenetetrahydrofolate. Glycine + Tetrahydrofolate + NAD+ <=> 5,10-Methylenetetrahydrofolate + Ammonia + CO2 + NADH + H+ (R01221, EC 1.4.1.27). Catalysed by glycine cleavage system P protein (glycine dehydrogenase): gcvP; dihydrolipoyl dehydrogenase: lpdA; glycine cleavage system T protein (aminomethyltransferase): gcvT; glycine cleavage system H protein: gcvH (N9A08_15545).

[Further reactions]
* Links Enzyme N6-(dihydrolipoyl)lysine + 2-Methylpropanoyl-CoA and [Dihydrolipoyllysine-residue (2-methylpropanoyl)transferase] S-(2-methylpropanoyl)dihydrolipoyllysine. 2-Methylpropanoyl-CoA + Enzyme N6-(dihydrolipoyl)lysine <=> CoA + [Dihydrolipoyllysine-residue (2-methylpropanoyl)transferase] S-(2-methylpropanoyl)dihydrolipoyllysine (R02662, EC 2.3.1.168). Catalysed by 2-oxoisovalerate dehydrogenase E2 component (dihydrolipoyl transacylase): N9A08_05805, N9A08_13280.
* Links Enzyme N6-(dihydrolipoyl)lysine + (S)-2-Methylbutanoyl-CoA and [Dihydrolipoyllysine-residue (2-methylpropanoyl)transferase] S-(2-methylbutanoyl)dihydrolipoyllysine. (S)-2-Methylbutanoyl-CoA + Enzyme N6-(dihydrolipoyl)lysine <=> CoA + [Dihydrolipoyllysine-residue (2-methylpropanoyl)transferase] S-(2-methylbutanoyl)dihydrolipoyllysine (R03174, EC 2.3.1.168). Catalysed by 2-oxoisovalerate dehydrogenase E2 component (dihydrolipoyl transacylase): N9A08_05805, N9A08_13280.
* Links Enzyme N6-(dihydrolipoyl)lysine + 3-Methylbutanoyl-CoA and [Dihydrolipoyllysine-residue (2-methylpropanoyl)transferase] S-(3-methylbutanoyl)dihydrolipoyllysine. 3-Methylbutanoyl-CoA + Enzyme N6-(dihydrolipoyl)lysine <=> CoA + [Dihydrolipoyllysine-residue (2-methylpropanoyl)transferase] S-(3-methylbutanoyl)dihydrolipoyllysine (R04097, EC 2.3.1.168). Catalysed by 2-oxoisovalerate dehydrogenase E2 component (dihydrolipoyl transacylase): N9A08_05805, N9A08_13280.
* 2-Oxoglutarate + Thiamin diphosphate => 3-Carboxy-1-hydroxypropyl-ThPP. 2-Oxoglutarate + Thiamin diphosphate <=> 3-Carboxy-1-hydroxypropyl-ThPP + CO2 (R00621, EC 1.2.4.2). Catalysed by multifunctional 2-oxoglutarate metabolism enzyme: N9A08_10875.
* 3-Carboxy-1-hydroxypropyl-ThPP + Enzyme N6-(lipoyl)lysine <=> [Dihydrolipoyllysine-residue succinyltransferase] S-succinyldihydrolipoyllysine + Thiamin diphosphate (R03316, EC 1.2.4.2). Catalysed by multifunctional 2-oxoglutarate metabolism enzyme: N9A08_10875.
* Links Thiamin diphosphate + 3-Methyl-2-oxobutanoic acid and 2-Methyl-1-hydroxypropyl-ThPP. 3-Methyl-2-oxobutanoic acid + Thiamin diphosphate <=> 2-Methyl-1-hydroxypropyl-ThPP + CO2 (R07599, EC 1.2.4.4). Catalysed by 2-oxoisovalerate dehydrogenase E1 component subunit alpha: N9A08_10465, pdhA (N9A08_15675); 2-oxoisovalerate dehydrogenase E1 component subunit beta: N9A08_10470, N9A08_15670.
* Links 2-Methyl-1-hydroxypropyl-ThPP + Enzyme N6-(lipoyl)lysine and Thiamin diphosphate + [Dihydrolipoyllysine-residue (2-methylpropanoyl)transferase] S-(2-methylpropanoyl)dihydrolipoyllysine. 2-Methyl-1-hydroxypropyl-ThPP + Enzyme N6-(lipoyl)lysine <=> [Dihydrolipoyllysine-residue (2-methylpropanoyl)transferase] S-(2-methylpropanoyl)dihydrolipoyllysine + Thiamin diphosphate (R07600, EC 1.2.4.4). Catalysed by 2-oxoisovalerate dehydrogenase E1 component subunit alpha: N9A08_10465, pdhA; 2-oxoisovalerate dehydrogenase E1 component subunit beta: N9A08_10470, N9A08_15670.
* Links Thiamin diphosphate + 4-Methyl-2-oxopentanoate and 3-Methyl-1-hydroxybutyl-ThPP. 4-Methyl-2-oxopentanoate + Thiamin diphosphate <=> 3-Methyl-1-hydroxybutyl-ThPP + CO2 (R07601, EC 1.2.4.4). Catalysed by 2-oxoisovalerate dehydrogenase E1 component subunit alpha: N9A08_10465, pdhA; 2-oxoisovalerate dehydrogenase E1 component subunit beta: N9A08_10470, N9A08_15670.
* Links 3-Methyl-1-hydroxybutyl-ThPP + Enzyme N6-(lipoyl)lysine and Thiamin diphosphate + [Dihydrolipoyllysine-residue (2-methylpropanoyl)transferase] S-(3-methylbutanoyl)dihydrolipoyllysine. 3-Methyl-1-hydroxybutyl-ThPP + Enzyme N6-(lipoyl)lysine <=> [Dihydrolipoyllysine-residue (2-methylpropanoyl)transferase] S-(3-methylbutanoyl)dihydrolipoyllysine + Thiamin diphosphate (R07602, EC 1.2.4.4). Catalysed by 2-oxoisovalerate dehydrogenase E1 component subunit alpha: N9A08_10465, pdhA; 2-oxoisovalerate dehydrogenase E1 component subunit beta: N9A08_10470, N9A08_15670.
* Links Thiamin diphosphate + (S)-3-Methyl-2-oxopentanoic acid and 2-Methyl-1-hydroxybutyl-ThPP. (S)-3-Methyl-2-oxopentanoic acid + Thiamin diphosphate <=> 2-Methyl-1-hydroxybutyl-ThPP + CO2 (R07603, EC 1.2.4.4). Catalysed by 2-oxoisovalerate dehydrogenase E1 component subunit alpha: N9A08_10465, pdhA; 2-oxoisovalerate dehydrogenase E1 component subunit beta: N9A08_10470, N9A08_15670.
* Links 2-Methyl-1-hydroxybutyl-ThPP + Enzyme N6-(lipoyl)lysine and Thiamin diphosphate + [Dihydrolipoyllysine-residue (2-methylpropanoyl)transferase] S-(2-methylbutanoyl)dihydrolipoyllysine. 2-Methyl-1-hydroxybutyl-ThPP + Enzyme N6-(lipoyl)lysine <=> [Dihydrolipoyllysine-residue (2-methylpropanoyl)transferase] S-(2-methylbutanoyl)dihydrolipoyllysine + Thiamin diphosphate (R07604, EC 1.2.4.4). Catalysed by 2-oxoisovalerate dehydrogenase E1 component subunit alpha: N9A08_10465, pdhA; 2-oxoisovalerate dehydrogenase E1 component subunit beta: N9A08_10470, N9A08_15670.
* [Dihydrolipoyllysine-residue succinyltransferase] S-succinyldihydrolipoyllysine => Succinyl-CoA + Enzyme N6-(dihydrolipoyl)lysine. Succinyl-CoA + Enzyme N6-(dihydrolipoyl)lysine <=> CoA + [Dihydrolipoyllysine-residue succinyltransferase] S-succinyldihydrolipoyllysine (R02570, EC 2.3.1.61). Catalysed by multifunctional 2-oxoglutarate metabolism enzyme: N9A08_10875.
* (R)-Lipoate => Lipoyl-AMP. ATP + (R)-Lipoate <=> Diphosphate + Lipoyl-AMP (R07770, EC 6.3.1.20). Catalysed by lipoate---protein ligase: N9A08_08190.
* Octanoic acid => [Lipoyl-carrier protein E2]-N6-octanoyl-L-lysine. ATP + Octanoic acid + Lipoyl-carrier protein E2 <=> [Lipoyl-carrier protein E2]-N6-octanoyl-L-lysine + AMP + Diphosphate (R12429, EC 6.3.1.20). Catalysed by lipoate---protein ligase: N9A08_08190.
* (R)-Lipoate => Lipoylprotein. ATP + (R)-Lipoate + Glycine cleavage system H <=> Lipoylprotein + AMP + Diphosphate (R12433, EC 6.3.1.20). Catalysed by lipoate---protein ligase: N9A08_08190.
* Dihydrolipoate => Dihydrolipoyl-AMP. ATP + Dihydrolipoate <=> Dihydrolipoyl-AMP + Diphosphate (R12434). Catalysed by lipoate---protein ligase: N9A08_08190.
* (R)-Lipoate => Enzyme N6-(lipoyl)lysine. ATP + (R)-Lipoate + Lipoyl-carrier protein E2 <=> Enzyme N6-(lipoyl)lysine + AMP + Diphosphate (R12449, EC 6.3.1.20). Catalysed by lipoate---protein ligase: N9A08_08190.

[Modules complete in this genome]
* Glycine cleavage system (M00621)
* Pyruvate oxidation, pyruvate => acetyl-CoA (M00307)
* Lipoic acid biosynthesis, plants and bacteria, octanoyl-ACP => dihydrolipoyl-E2/H (M00881)
